D-ribose degradation in Torulaspora delbrueckii

Class: Carbohydrate metabolism. Proteins placed by automatic annotation (unreviewed entries).

Sub-pathway: D-ribose 5-phosphate from beta-D-ribopyranose
Step 2 of 2: ribokinase (EC 2.7.1.15). Genes: TDEL0C05630 (TDEL_0C05630, G8ZSG0)
  D-ribose + ATP = D-ribose 5-phosphate + ADP + H(+) [RHEA:13697]
